Oxidative Phosphorylation in Lysobacter capsici 55
Subsystem of EMBL GEMs Lysobacter capsici 55, a genome-scale metabolic model of Lysobacter capsici 55. It holds 20 reactions and 39 genes.
The model file names no subsystems; reactions are grouped by the subsystem or pathway that their identifiers have in BiGG, VMH, KEGG or MetaCyc, so a group may be only a fragment of its pathway.

1. ATP synthase (four protons for one ATP) (periplasm), EC 3.6.3.14
   ADP [cytosol] + Phosphate [cytosol] + 4 H+ [periplasm] -> ATP [cytosol] + 3 H+ [cytosol] + H2O [cytosol]
   Genes: IEQ11_RS03465 [WP_036108942_1] and WP_036108946.1 and atpA [WP_036108950_1] and IEQ11_RS03445 [WP_036108953_1] and IEQ11_RS03440 [WP_036108956_1] and atpE [WP_036108959_1] and WP_036108963.1 and WP_046660004.1

2. Calcium transport via ABC system, EC 3.6.3.8
   ATP [cytosol] + H2O [cytosol] + Calcium [extracellular space] -> ADP [cytosol] + Calcium [cytosol] + H+ [cytosol] + Phosphate [cytosol]
   Genes: WP_082648793.1

3. Cytochrome oxidase bd (ubiquinol-8: 2 protons)
   2 H+ [cytosol] + 0.5 O2 [cytosol] + Ubiquinol-8 [cytosol] -> H2O [cytosol] + Ubiquinone-8 [cytosol] + 2 H+ [extracellular space]
   Genes: WP_057921033.1 and WP_057921034.1

4. Cytochrome oxidase bd (ubiquinol-8: 2 protons) (periplasm)
   2 H+ [cytosol] + 0.5 O2 [cytosol] + Ubiquinol-8 [cytosol] -> H2O [cytosol] + Ubiquinone-8 [cytosol] + 2 H+ [periplasm]
   Genes: (WP_036113306.1 and WP_046658233.1) or (WP_057921033.1 and WP_057921034.1)

5. Cytochrome oxidase bo3 (ubiquinol-8: 2.5 protons)
   2.5 H+ [cytosol] + 0.5 O2 [cytosol] + Ubiquinol-8 [cytosol] -> H2O [cytosol] + Ubiquinone-8 [cytosol] + 2.5 H+ [extracellular space]
   Genes: cyoC [WP_036107338_1] and WP_036107341.1 and WP_057921607.1 and WP_082648882.1

6. Cytochrome oxidase bo3 (ubiquinol-8: 4 protons) (periplasm)
   4 H+ [cytosol] + 0.5 O2 [cytosol] + Ubiquinol-8 [cytosol] -> H2O [cytosol] + Ubiquinone-8 [cytosol] + 4 H+ [periplasm]
   Genes: cyoC [WP_036107338_1] and WP_036107341.1 and WP_057921607.1 and WP_082648882.1

7. Glycerol-3-phosphate dehydrogenase (ubiquinone-8)
   Glycerol 3-phosphate + Ubiquinone-8 -> Dihydroxyacetone phosphate + Ubiquinol-8  (cytosol)
   Genes: WP_057923430.1

8. Glucose dehydrogenase (ubiquinone-8 as acceptor) (periplasm)
   Ubiquinone-8 [cytosol] + D-Glucose [periplasm] + H2O [periplasm] -> Ubiquinol-8 [cytosol] + D-Gluconate [periplasm] + H+ [periplasm]
   Genes: WP_057921855.1 or WP_082648448.1

9. NADH dehydrogenase (ubiquinone-8 )
   H+ + Nicotinamide adenine dinucleotide - reduced + Ubiquinone-8 -> Nicotinamide adenine dinucleotide + Ubiquinol-8  (cytosol)
   Genes: WP_057921822.1 or WP_057922857.1

10. NADPH Quinone Reductase (Ubiquinone-8)
   H+ + Nicotinamide adenine dinucleotide phosphate - reduced + Ubiquinone-8 -> Nicotinamide adenine dinucleotide phosphate + Ubiquinol-8  (cytosol)
   Genes: WP_036113068.1 or WP_057921041.1

11. NAD transhydrogenase, EC 1.6.1.3
   Nicotinamide adenine dinucleotide + Nicotinamide adenine dinucleotide phosphate - reduced -> Nicotinamide adenine dinucleotide - reduced + Nicotinamide adenine dinucleotide phosphate  (cytosol)
   Genes: IEQ11_RS18540 [WP_036114365_1] and WP_036114421.1 and IEQ11_RS18565 [WP_057922349_1]

12. Thioredoxin reductase (NADPH), EC 1.8.1.9
   H+ + Nicotinamide adenine dinucleotide phosphate - reduced + Oxidized thioredoxin -> Nicotinamide adenine dinucleotide phosphate + Reduced thioredoxin  (cytosol)
   Genes: trxB [WP_036102909_1] or WP_057922627.1 or WP_082124215.1 or (trxB [WP_036102909_1] and trxA [WP_036113311_1]) or (trxB [WP_036102909_1] and WP_082124215.1)

13. CYO1b
   0.5 O2 + 2 Ferrocytochrome c C42H53FeN8O6S2 -> H2O + 2 Ferricytochrome c  (cytosol)
   Genes: WP_036112502.1 and WP_036112505.1 and WP_057920518.1 and WP_082124776.1

14. CYO1 KT
   2 H+ [cytosol] + Ubiquinol-8 [cytosol] + 2 Ferricytochrome c [cytosol] -> Ubiquinone-8 [cytosol] + 2 H+ [periplasm] + 2 Ferrocytochrome c C42H53FeN8O6S2 [cytosol]
   Genes: WP_036101874.1 and WP_057921103.1 and WP_082124195.1

15. Cytochrome oxidase bd (menaquinol-8: 2 protons) (periplasm)
   2 H+ [cytosol] + Menaquinol 8 [cytosol] + 0.5 O2 [cytosol] -> H2O [cytosol] + Menaquinone 8 [cytosol] + 2 H+ [periplasm]
   Genes: WP_057921033.1 and WP_057921034.1

16. NADH dehydrogenase (menaquinone-8 & 0 protons)
   H+ + Menaquinone 8 + Nicotinamide adenine dinucleotide - reduced -> Menaquinol 8 + Nicotinamide adenine dinucleotide  (cytosol)
   Genes: WP_036114493.1 or WP_057922857.1

17. NADPH Quinone Reductase (Menaquinone-8)
   H+ + Menaquinone 8 + Nicotinamide adenine dinucleotide phosphate - reduced -> Menaquinol 8 + Nicotinamide adenine dinucleotide phosphate  (cytosol)
   Genes: WP_036113068.1 or WP_036114493.1

18. Dimethyl sulfoxide reductase (Demethylmenaquinol 8)
   2-Demethylmenaquinol 8 [cytosol] + Dimethyl sulfoxide [extracellular space] -> 2-Demethylmenaquinone 8 [cytosol] + Dimethyl sulfide [extracellular space] + H2O [extracellular space]

19. NADH dehydrogenase (demethylmenaquinone-8 & 0 protons)
   2-Demethylmenaquinone 8 + H+ + Nicotinamide adenine dinucleotide - reduced -> 2-Demethylmenaquinol 8 + Nicotinamide adenine dinucleotide  (cytosol)
   Genes: WP_057922857.1

20. NADPH Quinone Reductase (2-Demethylmenaquinone-8)
   2-Demethylmenaquinone 8 + H+ + Nicotinamide adenine dinucleotide phosphate - reduced -> 2-Demethylmenaquinol 8 + Nicotinamide adenine dinucleotide phosphate  (cytosol)
   Genes: WP_036113068.1

Genes: IEQ11_RS03465, WP_036108946.1, atpA, IEQ11_RS03445, IEQ11_RS03440, atpE, WP_036108963.1, WP_046660004.1, WP_082648793.1, WP_036112502.1, WP_036112505.1, WP_057920518.1, WP_082124776.1, WP_036101874.1, WP_057921103.1, WP_082124195.1, WP_057921033.1, WP_057921034.1, WP_036113306.1, WP_046658233.1, cyoC, WP_036107341.1, WP_057921607.1, WP_082648882.1, WP_057923430.1, WP_057921855.1, WP_082648448.1, WP_036114493.1, WP_057922857.1, WP_057921822.1, WP_036113068.1, WP_057921041.1, IEQ11_RS18540, WP_036114421.1, IEQ11_RS18565, trxB, WP_057922627.1, WP_082124215.1, trxA